(S)-allantoin degradation in Mycolicibacterium grossiae

Class: Nitrogen metabolism. Proteins placed by automatic annotation (unreviewed entries).

Sub-pathway: (S)-ureidoglycolate from allantoate (aminidohydrolase route)
Step 1 of 1: allantoicase (EC 3.5.3.4). Genes: alc (BEL07_05680, A0A1E8Q9G9)
  allantoate + H2O = (S)-ureidoglycolate + urea [RHEA:11016]
